# Morn1
Organism: Mus musculus (translated from human by orthology)
Identifier: A2RTS7

Regulation collected from pathway and interaction resources:
Esr2 (Estrogen receptor beta) regulates transcription of Morn1 [PAZAR; PMID 21235772]
Smarca4 (SWI/SNF-related matrix-associated actin-dependent regulator of chromatin subfamily A member 4) regulates transcription of Morn1 [PAZAR; PMID 19505939]